Pathway: Exopolysaccharide biosynthesis - Amycolatopsis carbonis
KEGG pathway acab00543
Organism: Amycolatopsis carbonis (Prokaryotes > Bacteria > Actinomycetota > Amycolatopsis)
Projected from a reference pathway through KEGG orthologs, so not all of it need apply to this organism.
Class: Metabolism > Glycan biosynthesis and metabolism

Extracellular polysaccharides or exopolysaccharides (EPS) are diverse macromolecules synthesized by microorganisms and secreted into the surrounding environment. Major parts of biofilms for bacterial communities are formed by exopolysaccharides, such as colonic acid, alginate, Psl polysaccharide, poly-N-acetyl-glucosamine and vibrio polysaccharide. Other examples of EPSs include amylovoran and stewartan in plant-pathogenic bacteria, as well as industrially used xanthan.

Genes:
* QRX50_16605: MraY family glycosyltransferase [K02851; EC 2.7.8.33, 2.7.8.35]
* QRX50_11670: MBOAT family protein [K19294]
